Organism: Ruthenibacterium lactatiformans. Proteins placed by automatic annotation (unreviewed entries).

Sub-pathway: 5-amino-1-(5-phospho-D-ribosyl)imidazole from N(2)-formyl-N(1)-(5-phospho-D-ribosyl)glycinamide
Step 2 of 2: phosphoribosylformylglycinamidine cyclo-ligase (EC 6.3.3.1). Genes: purM (TQ39_10870, A0A0D8J1S2)
  2-formamido-N(1)-(5-O-phospho-beta-D-ribosyl)acetamidine + ATP = 5-amino-1-(5-phospho-beta-D-ribosyl)imidazole + ADP + phosphate + H(+) [RHEA:23032]

Sub-pathway: 5-amino-1-(5-phospho-D-ribosyl)imidazole-4-carboxylate from 5-amino-1-(5-phospho-D-ribosyl)imidazole (N5-CAIR route)
Step 2 of 2: 5-(carboxyamino)imidazole ribonucleotide mutase (EC 5.4.99.18). Genes: purE (TQ39_10885, A0A0D8IZK9)
  5-carboxyamino-1-(5-phospho-D-ribosyl)imidazole + H(+) = 5-amino-1-(5-phospho-D-ribosyl)imidazole-4-carboxylate [RHEA:13193]

Sub-pathway: 5-amino-1-(5-phospho-D-ribosyl)imidazole-4-carboxamide from 5-amino-1-(5-phospho-D-ribosyl)imidazole-4-carboxylate
Step 1 of 2: phosphoribosylaminoimidazolesuccinocarboxamide synthase (EC 6.3.2.6). Genes: purC (TQ39_10880, A0A0D8IYE0)
  5-amino-1-(5-phospho-D-ribosyl)imidazole-4-carboxylate + L-aspartate + ATP = (2S)-2-[5-amino-1-(5-phospho-beta-D-ribosyl)imidazole-4-carboxamido]succinate + ADP + phosphate + 2 H(+) [RHEA:22628]
Step 2 of 2: adenylosuccinate lyase (EC 4.3.2.2). Genes: TQ39_10845 (A0A0D8IYD5)
  N(6)-(1,2-dicarboxyethyl)-AMP = fumarate + AMP [RHEA:16853]
  (2S)-2-[5-amino-1-(5-phospho-beta-D-ribosyl)imidazole-4-carboxamido]succinate = 5-amino-1-(5-phospho-beta-D-ribosyl)imidazole-4-carboxamide + fumarate [RHEA:23920]

Sub-pathway: N(1)-(5-phospho-D-ribosyl)glycinamide from 5-phospho-alpha-D-ribose 1-diphosphate
Step 1 of 2: amidophosphoribosyltransferase (EC 2.4.2.14). Genes: purF (TQ39_10875, A0A0D8IZ05)
  5-phospho-beta-D-ribosylamine + L-glutamate + diphosphate = 5-phospho-alpha-D-ribose 1-diphosphate + L-glutamine + H2O [RHEA:14905]
Step 2 of 2: phosphoribosylamine--glycine ligase (EC 6.3.4.13). Genes: purD (TQ39_10855, A0A0D8IYH1)
  5-phospho-beta-D-ribosylamine + glycine + ATP = N(1)-(5-phospho-beta-D-ribosyl)glycinamide + ADP + phosphate + H(+) [RHEA:17453]

Pathway: IMP biosynthesis via de novo pathway (purine metabolism) in Ruthenibacterium lactatiformans.
